MapMan bin: Cell cycle organisation > organelle division > mitochondrion and peroxisome division > PEX11-repression factor (FHA3)
Species: Daucus carota
Database: MapMan bin assignment (PLAZA 5.0)
Identifier: 13.6.2.6
Parent bin: Cell cycle organisation > organelle division > mitochondrion and peroxisome division

Genes assigned to this bin (2):
- DCAR_024234
- DCAR_028835
